Galactose metabolism in Kalanchoe fedtschenkoi

Class: Carbohydrate metabolism. Proteins placed by automatic annotation (unreviewed entries).

Member: UDP-glucose 4-epimerase (EC 5.1.3.2). Genes: Kaladp0003s0012.v1.1 (A0A7N0R9H2), Kaladp0008s0068.v1.1 (A0A7N0RBI3), Kaladp0042s0339.v1.1 (A0A7N0TS14), Kaladp0101s0086.v1.1 (A0A7N1A4Z5)
  UDP-alpha-D-glucose = UDP-alpha-D-galactose [RHEA:22168]
